dTDP-N-acetylthomosamine biosynthesis in Chrysoparadoxa australica
Subsystem of phaeogem Chrysoparadoxa australica, a genome-scale metabolic model of Chrysoparadoxa australica. It holds 3 reactions and 9 genes.

reaction | equation | compartment | EC | gene rule | PMID
DTDPGLUCOSEPP-RXN: dTTP:alpha-D-glucose-1-phosphate thymidylyltransferase | dTTP + α-D-glucopyranose 1-phosphate + H+ → dTDP-α-D-glucose + diphosphate | cytosol | - | (C_australica_Contig_7292_1_1) or (C_australica_Contig_10934_1_1) or (C_australica_Contig_15745_1_1) | -
DTDPGLUCDEHYDRAT-RXN: dTDPglucose 4,6-hydro-lyase | dTDP-α-D-glucose → dTDP-4-dehydro-6-deoxy-α-D-glucopyranose + H2O | cytosol | - | (C_australica_Contig_681_9_5) or (C_australica_Contig_732_3_1) or (C_australica_Contig_805_4_1) or (C_australica_Contig_13745_1_1) or (C_australica_Contig_13745_1_1 and C_australica_Contig_805_4_1) | -
RFFTRANS-RXN: dTDP-4-amino-4,6-dideoxy-D-galactose:2-oxoglutarate aminotransferase | dTDP-4-amino-4,6-dideoxy-α-D-galactose + 2-oxoglutarate ⇌ dTDP-4-dehydro-6-deoxy-α-D-glucopyranose + L-glutamate | cytosol | - | (C_australica_Contig_19836_1_1) or (C_australica_Contig_9049_2_1) | -

Genes: C_australica_Contig_681_9_5, C_australica_Contig_732_3_1, C_australica_Contig_805_4_1, C_australica_Contig_13745_1_1, C_australica_Contig_7292_1_1, C_australica_Contig_10934_1_1, C_australica_Contig_15745_1_1, C_australica_Contig_19836_1_1, C_australica_Contig_9049_2_1